L-asparagine biosynthesis in Paenibacillus sambharensis

Class: Amino-acid biosynthesis. Proteins placed by automatic annotation (unreviewed entries).

Sub-pathway: L-asparagine from L-aspartate (ammonia route)
Step 1 of 1: aspartate--ammonia ligase (EC 6.3.1.1). Genes: asnA (DNH61_16380, A0A2W1LIT2)
  L-aspartate + NH4(+) + ATP = L-asparagine + AMP + diphosphate + H(+) [RHEA:11372]
